Organism: Fragaria vesca subsp. Vesca
Source: Fvesca_vescaCyc enzyme list, placed on PMN pathways by enzyme name (computationally predicted pathway/genome database)

Reactions in order:
1. geranyl diphosphate + H2O => geraniol + diphosphate (EC 4.2.3.-)
   no enzyme is linked to this step in the database
2. NADP+ + geraniol => H+ + NADPH + geranial (EC 1.1.1.183)
   enzyme: geraniol dehydrogenase, encoded by FvH4_6g40323, FvH4_5g10200
3. geranial <=> neral (spontaneous)

Genes (2): FvH4_6g40323, FvH4_5g10200

The pathway described above is: geraniol and geranial biosynthesis

Identifier: PWY-5829
Synonyms: citral biosynthesis
Pathway class: Monoterpenoid Biosynthesis
Linked pathways: geraniol -> geranyl acetate biosynthesis; geranyl diphosphate -> geranyl diphosphate biosynthesis
Expected taxonomic range: Viridiplantae
Expected taxonomic range: Viridiplantae
References: PMID 17683737, 15184006, 15680986, 20438135, 12481088, 17187833, 17230350, 14657409, 15680985, 16150417, 17592476

Summary (from the reference record of this pathway):
Natural essential oils contain monoterpenes as one of their major constituents. The oil accumulates in glands found in leaves, petals and trichomes, and geraniol is an acyclic monoterpene alcohol that is found in the essential oils of Cymbopogon citratus lemon grass [PMID 17230350], Zingiber officinale ginger [PMID 11743782] and Ocimum basilicum basil [PMID 14657409]. It is also emitted from flowers of many plant species with an intense rose scent. In the camphor tree Cinnamomum tenuipile the leaves accumulate almost 86-98% geraniol in their essential oil [PMID 15680985]. geraniol decreases the acitivity of a key polyamine biosynthesis enzyme, ornithine decarboxylase which is enhanced during cancer growth. The antiproliferative properties of geraniol are based on its inhibitory effect on polyamine metabolism. The oxidation products of geraniol, geranial and neral are often found together,this mixture is also called citral which imparts the characteristic 'lemon' flavor to the oils. Citral is a valuable flavor and scent regent used extensively in food and perfume industry [PMID 16150417], geraniol is also the key precursor of nerol, citronellol and their esters. Many plant enzymes that participate in the biosynthetic pathways of oil compounds have been characterized. geraniol is synthesized from geranyl diphosphate and geraniol synthase (GES) enzyme catalyzing this conversion has been isolated from many species. The flavor and aroma of Solanum lycopersicum has been modified by metabolic engineering of the basil GES gene under the control of the tomato ripening specific polygalactouronase promoter and successfully increased the monoterpene content [PMID 17592476].
